One subsystem of EMBL GEMs Loktanella litorea DSM 29433, a genome-scale metabolic model of Loktanella litorea DSM 29433: 10 reactions and 9 genes.
The model file names no subsystems; reactions are grouped by the subsystem or pathway that their identifiers have in BiGG, VMH, KEGG or MetaCyc, so a group may be only a fragment of its pathway.

reaction | equation | compartment | EC | gene rule | PMID
D-serine dehydrogenase | NADP+ + D-Serine <=> 2-Aminomalonate semialdehyde + H+ + NADPH | cytosol | - | WP_090208942.1 | -
L-serine dehydrogenase | NADP+ + L-Serine <=> 2-Aminomalonate semialdehyde + H+ + NADPH | cytosol | 1.1.1.276 | WP_090208942.1 | -
Glycerate kinase | ATP + (R)-Glycerate => D-Glycerate 2-phosphate + ADP + H+ | cytosol | 2.7.1.31 | WP_090206112.1 | -
Phosphoglycerate dehydrogenase | 3-Phospho-D-glycerate + NAD+ => 3-Phosphohydroxypyruvate + H+ + NADH | cytosol | 1.1.1.95 | WP_090209647.1 | -
Phosphoserine transaminase | 3-Phosphohydroxypyruvate + L-Glutamate => 2-Oxoglutarate + O-Phospho-L-serine | cytosol | 2.6.1.52 | WP_090209649.1 | -
Phosphoserine phosphatase (L-serine) | H2O + O-Phospho-L-serine => Phosphate + L-Serine | cytosol | 3.1.3.3 | WP_090209651.1 | -
Glycine hydroxymethyltransferase, reversible | L-Serine + 5,6,7,8-Tetrahydrofolate <=> Glycine + H2O + 5,10-Methylenetetrahydrofolate | cytosol | 2.1.2.1 | WP_090207824.1 | -
Glycine C-acetyltransferase | Acetyl-CoA + Glycine <=> L-2-Amino-3-oxobutanoate + CoA | cytosol | 2.3.1.37 | - | -
L-serine deaminase | L-Serine => Ammonium + Pyruvate | cytosol | 4.3.1.19 | WP_090203947.1 or WP_090207316.1 or WP_090207785.1 | -
D-serine deaminase | D-Serine => Ammonium + Pyruvate | cytosol | 4.3.1.18 | - | -

Genes: WP_090208942.1, WP_090207824.1, WP_090206112.1, WP_090209647.1, WP_090209649.1, WP_090209651.1, WP_090203947.1, WP_090207316.1, WP_090207785.1

Subsystem: Glycine and Serine Metabolism